# Do012367.1 targets

Organism: Dichanthelium oligosanthes
Source: PlantRegMap
Method: promoter motif matches that lie in conserved elements or pass the FunTFBS conservation filter

Targets with a functional binding site (FunTFBS) (296):
Do025259.1, Do010725.1, Do023499.1, Do015537.1, Do019340.1, Do010262.1, Do006326.1, Do010438.1, Do025851.1, Do021743.1, Do004809.1, Do000248.1, Do025365.1, Do000827.1, Do024937.1, Do019849.1, Do000512.1, Do024147.1, Do002070.1, Do019048.1, Do017318.1, Do008031.1, Do007979.1, Do008302.1, Do028426.1,
Do006683.1, Do014507.1, Do020775.1, Do026765.1, Do009783.1, Do012449.1, Do022263.1, Do018462.1, Do002540.1, Do004137.1, Do004076.1, Do025047.1, Do027260.1, Do020267.1, Do017986.1, Do025388.1, Do003530.1, Do019019.1, Do014033.1, Do003048.1, Do011867.1, Do015391.1, Do017154.1, Do005084.1, Do018983.1,
Do000459.1, Do016659.1, Do018255.1, Do011403.1, Do014774.1, Do018489.1, Do019843.1, Do004723.1, Do018742.1, Do004456.1, Do002016.1, Do023809.1, Do007586.1, Do010687.1, Do021673.1, Do023432.1, Do016747.1, Do011085.1, Do019704.1, Do008579.1, Do006590.1, Do009238.1, Do018211.1, Do007397.1, Do007393.1,
Do009477.1, Do000803.1, Do018360.1, Do011253.1, Do017321.1, Do015749.1, Do022811.1, Do000922.1, Do016714.1, Do012701.1, Do029836.1, Do022723.1, Do010790.1, Do013630.1, Do022534.1, Do013880.1, Do015691.1, Do008386.1, Do013561.1, Do024532.1, Do016811.1, Do020766.1, Do014302.1, Do009118.1, Do027830.1,
Do014895.1, Do019494.1, Do004595.1, Do021027.1, Do010945.1, Do026524.1, Do013482.1, Do005904.1, Do002972.1, Do018906.1, Do010067.1, Do004377.1, Do013229.1, Do029150.1, Do002787.1, Do013370.1, Do017372.1, Do029063.1, Do006882.1, Do019940.1, Do012907.1, Do002641.1, Do011681.1, Do011415.1, Do016102.1,
Do008317.1, Do009923.1, Do010631.1, Do022621.1, Do020205.1, Do027602.1, Do019071.1, Do024374.1, Do012040.1, Do028971.1, Do006234.1, Do011402.1, Do003696.1, Do021975.1, Do000593.1, Do020129.1, Do007493.1, Do002037.1, Do010147.1, Do011089.1, Do022264.1, Do001208.1, Do006745.1, Do007894.1, Do019966.1,
Do003977.1, Do012623.1, Do002003.1, Do023596.1, Do012418.1, Do006749.1, Do001271.1, Do001946.1, Do026135.1, Do009784.1, Do010950.1, Do016259.1, Do004918.1, Do003256.1, Do009063.1, Do026753.1, Do026862.1, Do008623.1, Do027823.1, Do027557.1, Do018642.1, Do018212.1, Do022002.1, Do018830.1, Do011100.1,
Do009601.1, Do014696.1, Do004200.1, Do016186.1, Do006732.1, Do019885.1, Do002966.1, Do013926.1, Do012830.1, Do012350.1, Do001657.1, Do028238.1, Do016941.1, Do026445.1, Do005235.1, Do024082.1, Do016977.1, Do008637.1, Do014629.1, Do008421.1, Do019534.1, Do009277.1, Do006173.1, Do016879.1, Do022863.1,
Do014508.1, Do021766.1, Do005797.1, Do019053.1, Do007917.1, Do026746.1, Do016187.1, Do009920.1, Do000268.1, Do004735.1, Do009356.1, Do019694.1, Do004974.1, Do004614.1, Do021190.1, Do003574.1, Do017554.1, Do023268.1, Do014597.1, Do018839.1, Do007465.1, Do010477.1, Do026412.1, Do004778.1, Do004699.1,
Do021877.1, Do023897.1, Do003472.1, Do028637.1, Do027086.1, Do015533.1, Do015945.1, Do016098.1, Do027844.1, Do022209.1, Do004856.1, Do028513.1, Do019092.1, Do019398.1, Do029270.1, Do025973.1, Do014854.1, Do026036.1, Do010890.1, Do004533.1, Do025735.1, Do026124.1, Do009119.1, Do013869.1, Do024327.1,
Do005741.1, Do007328.1, Do004921.1, Do020699.1, Do018391.1, Do016365.1, Do013226.1, Do004784.1, Do023286.1, Do028001.1, Do025140.1, Do000716.1, Do007826.1, Do014702.1, Do014456.1, Do008796.1, Do018106.1, Do016503.1, Do009417.1, Do029014.1, Do003667.1, Do006322.1, Do011936.1, Do001882.1, Do015308.1,
Do004731.1, Do003282.1, Do025947.1, Do000502.1, Do018725.1, Do020030.1, Do011558.1, Do020531.1, Do015748.1, Do019365.1, Do003097.1, Do021535.1, Do007625.1, Do009801.1, Do023169.1, Do003985.1, Do013363.1, Do027822.1, Do028037.1, Do019497.1, Do000156.1

Targets with a motif in a conserved element (630):
Do023622.1, Do005461.1, Do021604.1, Do005278.1, Do017661.1, Do027948.1, Do015271.1, Do006412.1, Do016040.1, Do025034.1, Do004051.1, Do007179.1, Do006727.1, Do025937.1, Do003900.1, Do018705.1, Do000334.1, Do011178.1, Do009814.1, Do028930.1, Do019198.1, Do024856.1, Do000527.1, Do014000.1, Do020447.1,
Do014087.1, Do021928.1, Do019260.1, Do004521.1, Do013843.1, Do011598.1, Do023609.1, Do028869.1, Do027273.1, Do008658.1, Do015600.1, Do012168.1, Do025905.1, Do017678.1, Do006933.1, Do014751.1, Do014785.1, Do003425.1, Do011833.1, Do012381.1, Do019640.1, Do012705.1, Do002557.1, Do027766.1, Do015296.1,
Do010809.1, Do022281.1, Do029782.1, Do015021.1, Do021321.1, Do001245.1, Do005544.1, Do018550.1, Do014134.1, Do002147.1, Do028675.1, Do011309.1, Do026629.1, Do006560.1, Do020399.1, Do011360.1, Do009449.1, Do011299.1, Do009686.1, Do009945.1, Do016692.1, Do022479.1, Do003368.1, Do003195.1, Do014964.1,
Do025586.1, Do003795.1, Do000876.1, Do024832.1, Do015112.1, Do004728.1, Do020311.1, Do002257.1, Do006765.1, Do023320.1, Do022503.1, Do010671.1, Do006271.1, Do005497.1, Do026063.1, Do005639.1, Do006710.1, Do006963.1, Do002101.1, Do002792.1, Do000187.1, Do026986.1, Do014797.1, Do004253.1, Do019834.1,
Do002578.1, Do018559.1, Do006487.1, Do004771.1, Do005701.1, Do025569.1, Do024750.1, Do003052.1, Do010481.1, Do003632.1, Do010566.1, Do025446.1, Do002149.1, Do007228.1, Do012433.1, Do027002.1, Do026942.1, Do013845.1, Do012695.1, Do024786.1, Do001854.1, Do009864.1, Do002985.1, Do007690.1, Do002774.1,
Do005892.1, Do009902.1, Do016848.1, Do008508.1, Do027267.1, Do002156.1, Do010618.1, Do003252.1, Do016673.1, Do010925.1, Do002307.1, Do018292.1, Do007273.1, Do000271.1, Do011577.1, Do016328.1, Do026128.1, Do018979.1, Do017037.1, Do028672.1, Do016075.1, Do021859.1, Do002890.1, Do001455.1, Do020602.1,
Do006837.1, Do001019.1, Do011883.1, Do010116.1, Do010236.1, Do017432.1, Do004071.1, Do015368.1, Do002406.1, Do013677.1, Do009104.1, Do003099.1, Do025901.1, Do003817.1, Do020931.1, Do020811.1, Do017230.1, Do014724.1, Do000033.1, Do004122.1, Do006912.1, Do004942.1, Do013078.1, Do015678.1, Do009757.1,
Do014651.1, Do022692.1, Do014459.1, Do003084.1, Do014856.1, Do003036.1, Do014310.1, Do007564.1, Do004796.1, Do002803.1, Do026468.1, Do000757.1, Do010705.1, Do016582.1, Do015134.1, Do021254.1, Do013520.1, Do006063.1, Do002349.1, Do026762.1, Do013380.1, Do001535.1, Do026598.1, Do018331.1, Do000834.1,
Do029586.1, Do003944.1, Do021219.1, Do011313.1, Do003280.1, Do016700.1, Do012511.1, Do021558.1, Do020513.1, Do003408.1, Do002705.1, Do013322.1, Do014535.1, Do020701.1, Do016559.1, Do017794.1, Do008593.1, Do005158.1, Do007624.1, Do025574.1, Do028167.1, Do026013.1, Do002649.1, Do008740.1, Do006109.1,
Do024245.1, Do022657.1, Do021988.1, Do010350.1, Do016804.1, Do012762.1, Do022876.1, Do005105.1, Do002217.1, Do000319.1, Do014511.1, Do014684.1, Do015280.1, Do003365.1, Do009037.1, Do019068.1, Do013697.1, Do015012.1, Do001611.1, Do000030.1, Do003598.1, Do020796.1, Do018700.1, Do014619.1, Do027283.1,
Do002281.1, Do023040.1, Do010448.1, Do007883.1, Do014999.1, Do012406.1, Do006157.1, Do015133.1, Do010735.1, Do017559.1, Do004608.1, Do003238.1, Do014253.1, Do013723.1, Do015194.1, Do001931.1, Do025846.1, Do013113.1, Do010496.1, Do023434.1, Do009961.1, Do010085.1, Do017249.1, Do004825.1, Do001397.1,
Do014711.1, Do003681.1, Do010024.1, Do019909.1, Do003687.1, Do009710.1, Do004741.1, Do017728.1, Do004059.1, Do001930.1, Do019490.1, Do004442.1, Do013135.1, Do006721.1, Do003895.1, Do021235.1, Do020560.1, Do001726.1, Do003747.1, Do027236.1, Do008526.1, Do003787.1, Do003722.1, Do025670.1, Do019410.1,
Do024622.1, Do017864.1, Do019572.1, Do011798.1, Do023296.1, Do008027.1, Do010083.1, Do016919.1, Do009078.1, Do007738.1, Do011449.1, Do005688.1, Do023895.1, Do008996.1, Do011122.1, Do004688.1, Do020121.1, Do026628.1, Do017959.1, Do009634.1, Do024658.1, Do010217.1, Do004372.1, Do003822.1, Do007691.1,
Do013797.1, Do003496.1, Do029511.1, Do016252.1, Do026936.1, Do012013.1, Do019485.1, Do004781.1, Do021286.1, Do005022.1, Do014064.1, Do025997.1, Do005726.1, Do013382.1, Do012242.1, Do022878.1, Do000282.1, Do009574.1, Do017797.1, Do023333.1, Do000164.1, Do021982.1, Do010168.1, Do028913.1, Do000687.1,
Do002585.1, Do026393.1, Do000017.1, Do003908.1, Do024083.1, Do023363.1, Do015054.1, Do026549.1, Do023915.1, Do013007.1, Do006385.1, Do005924.1, Do001209.1, Do030017.1, Do018345.1, Do000942.1, Do006731.1, Do010770.1, Do011827.1, Do015544.1, Do017872.1, Do022153.1, Do016886.1, Do014284.1, Do016855.1,
Do000506.1, Do020395.1, Do020157.1, Do016461.1, Do016061.1, Do004897.1, Do011737.1, Do001061.1, Do021711.1, Do005424.1, Do007234.1, Do009691.1, Do002235.1, Do018301.1, Do024233.1, Do004727.1, Do011138.1, Do014733.1, Do024951.1, Do000015.1, Do012306.1, Do015129.1, Do008928.1, Do019029.1, Do009229.1,
Do003854.1, Do007988.1, Do009312.1, Do013648.1, Do008876.1, Do002856.1, Do018656.1, Do008942.1, Do010682.1, Do016241.1, Do005041.1, Do009507.1, Do014725.1, Do006370.1, Do004583.1, Do021428.1, Do008100.1, Do021014.1, Do005668.1, Do019711.1, Do028360.1, Do014634.1, Do018933.1, Do009424.1, Do020865.1,
Do003107.1, Do005469.1, Do013581.1, Do025590.1, Do000480.1, Do007072.1, Do004096.1, Do015997.1, Do002971.1, Do005244.1, Do017265.1, Do028584.1, Do002424.1, Do004163.1, Do007015.1, Do023750.1, Do017631.1, Do001036.1, Do006250.1, Do014756.1, Do007309.1, Do029486.1, Do018954.1, Do002513.1, Do023570.1,
Do010892.1, Do011188.1, Do004888.1, Do011139.1, Do007458.1, Do005860.1, Do019758.1, Do014974.1, Do006005.1, Do001427.1, Do027487.1, Do007223.1, Do018245.1, Do001950.1, Do015951.1, Do023060.1, Do022706.1, Do019091.1, Do016996.1, Do029751.1, Do019928.1, Do020750.1, Do005328.1, Do012966.1, Do007356.1,
Do019875.1, Do001509.1, Do011678.1, Do019618.1, Do011018.1, Do028435.1, Do026050.1, Do010493.1, Do021987.1, Do015284.1, Do013657.1, Do001828.1, Do018250.1, Do006334.1, Do012796.1, Do014773.1, Do001081.1, Do005126.1, Do014741.1, Do016141.1, Do025217.1, Do021533.1, Do024737.1, Do015412.1, Do026416.1,
Do012292.1, Do000753.1, Do000631.1, Do024530.1, Do010111.1, Do016976.1, Do022059.1, Do010498.1, Do019543.1, Do005480.1, Do017168.1, Do012554.1, Do019362.1, Do013433.1, Do005201.1, Do005227.1, Do015343.1, Do026860.1, Do010627.1, Do014754.1, Do022389.1, Do000469.1, Do001262.1, Do015144.1, Do012973.1,
Do003525.1, Do001123.1, Do012517.1, Do027119.1, Do001886.1, Do015682.1, Do018847.1, Do014669.1, Do010134.1, Do008022.1, Do002185.1, Do006262.1, Do004669.1, Do022513.1, Do022342.1, Do018139.1, Do000082.1, Do019009.1, Do004766.1, Do024205.1, Do005296.1, Do021170.1, Do006679.1, Do007967.1, Do003994.1,
Do010577.1, Do010107.1, Do023071.1, Do000165.1, Do019631.1, Do014799.1, Do022759.1, Do006557.1, Do004898.1, Do023647.1, Do009363.1, Do014583.1, Do011080.1, Do016971.1, Do010916.1, Do000809.1, Do022570.1, Do015788.1, Do025425.1, Do008878.1, Do018361.1, Do021701.1, Do005795.1, Do012978.1, Do017178.1,
Do012941.1, Do013671.1, Do009816.1, Do011589.1, Do011446.1, Do004274.1, Do003251.1, Do007038.1, Do012428.1, Do000249.1, Do015932.1, Do019562.1, Do016232.1, Do010114.1, Do000703.1, Do001260.1, Do019922.1, Do005822.1, Do027694.1, Do002119.1, Do013568.1, Do003571.1, Do019616.1, Do007202.1, Do006379.1,
Do015849.1, Do003128.1, Do004806.1, Do000975.1, Do016155.1, Do018262.1, Do012979.1, Do022555.1, Do008195.1, Do016605.1, Do012038.1, Do011159.1, Do015107.1, Do019436.1, Do008559.1, Do004275.1, Do014566.1, Do012726.1, Do000665.1, Do002866.1, Do010542.1, Do016368.1, Do010510.1, Do016720.1, Do006657.1,
Do002073.1, Do002621.1, Do011510.1, Do014871.1, Do002183.1
